Organism: Flavobacterium aquatile LMG 4008 = ATCC 11947. Proteins placed by automatic annotation (unreviewed entries).

Other members. Genes: LG45_07735 (A0A095SUC7)

Pathway: dimethylallyl diphosphate biosynthesis (isoprenoid biosynthesis) in Flavobacterium aquatile LMG 4008 = ATCC 11947.
